Taurine biosynthesis in Caenorhabditis nigoni

Class: Organosulfur biosynthesis. Proteins placed by automatic annotation (unreviewed entries).

Sub-pathway: hypotaurine from L-cysteine
Step 1 of 2: cysteine dioxygenase (EC 1.13.11.20). Genes: Cni-cdo-1 (B9Z55_007804, A0A2G5VBD2)
  L-cysteine + O2 = 3-sulfino-L-alanine + H(+) [RHEA:20441]
